MapMan bin: Lipid metabolism > lipid degradation > phospholipase activities
Species: Medicago truncatula
Database: MapMan bin assignment (PLAZA 5.0)
Identifier: 5.7.2
Parent bin: Lipid metabolism > lipid degradation
Child terms with annotated genes: Lipid metabolism > lipid degradation > phospholipase activities > phospholipase A1 activities (16); Lipid metabolism > lipid degradation > phospholipase activities > phospholipase A2 activities (22); Lipid metabolism > lipid degradation > phospholipase activities > phospholipase C activities (4); Lipid metabolism > lipid degradation > phospholipase activities > phospholipase D activities (15)

Lipid metabolism > lipid degradation > phospholipase activities > phospholipase A1 activities (16):
- Medtr1g087330
- Medtr2g015690
- Medtr4g033490
- Medtr4g077070
- Medtr4g080100
- Medtr4g087810
- Medtr4g087830
- Medtr4g099510
- Medtr5g013230
- Medtr7g006400
- Medtr7g081620
- Medtr7g081645
- Medtr7g096120
- Medtr7g096140
- Medtr7g109350
- Medtr7g117280

Lipid metabolism > lipid degradation > phospholipase activities > phospholipase A2 activities (22):
Medtr8g007040, Medtr5g017680, Medtr0368s0010, Medtr8g007125, Medtr1g072190, Medtr6g091720, Medtr6g092790, Medtr3g101410, Medtr2g029510, Medtr1g095165, Medtr8g101550, Medtr1g019940, Medtr4g131850, Medtr8g007090, Medtr8g007095, Medtr6g091730, Medtr8g007140, Medtr6g091750, Medtr6g091700, Medtr3g101400, Medtr5g017670, Medtr7g094940

Lipid metabolism > lipid degradation > phospholipase activities > phospholipase C activities (4):
- Medtr3g099120
- Medtr8g010590
- Medtr3g040680
- Medtr3g463760

Lipid metabolism > lipid degradation > phospholipase activities > phospholipase D activities (15):
Medtr1g083620, Medtr2g100250, Medtr2g103730, Medtr2g435560, Medtr3g107320, Medtr3g107360, Medtr3g114840, Medtr4g010650, Medtr5g011050, Medtr5g011060, Medtr5g023050, Medtr7g075910, Medtr8g016160, Medtr8g033080, Medtr8g088690
